Pathway: Amino sugar and nucleotide sugar metabolism - Serpentinimonas raichei
KEGG pathway cbaa00520
Organism: Serpentinimonas raichei (Prokaryotes > Bacteria > Betaproteobacteria > Serpentinimonas)
Derived from the reference map by orthology, which does not show that the pathway is active here.
Class: Metabolism > Glycan biosynthesis and metabolism

UDP-MurNAc biosynthesis, Fru-6P => UDP-MurNAc (module M00995, complete in this genome)
1. D-Fructose 6-phosphate => D-Glucosamine 6-phosphate. L-Glutamine + D-Fructose 6-phosphate <=> L-Glutamate + D-Glucosamine 6-phosphate (R00768, EC 2.6.1.16). Catalysed by glutamine---fructose-6-phosphate transaminase (isomerizing): glmS (SRAA_0112).
2. D-Glucosamine 6-phosphate <=> alpha-D-Glucosamine 1-phosphate. alpha-D-Glucosamine 1-phosphate <=> D-Glucosamine 6-phosphate (R02060, EC 5.4.2.10). Catalysed by phosphoglucosamine mutase: SRAA_0694.
3. alpha-D-Glucosamine 1-phosphate => N-Acetyl-alpha-D-glucosamine 1-phosphate. Acetyl-CoA + alpha-D-Glucosamine 1-phosphate <=> CoA + N-Acetyl-alpha-D-glucosamine 1-phosphate (R05332, EC 2.3.1.157). Catalysed by bifunctional UDP-N-acetylglucosamine pyrophosphorylase / glucosamine-1-phosphate N-acetyltransferase: SRAA_0108.
4. N-Acetyl-alpha-D-glucosamine 1-phosphate => UDP-N-acetyl-alpha-D-glucosamine. UTP + N-Acetyl-alpha-D-glucosamine 1-phosphate <=> Diphosphate + UDP-N-acetyl-alpha-D-glucosamine (R00416, EC 2.7.7.23). Catalysed by bifunctional UDP-N-acetylglucosamine pyrophosphorylase / glucosamine-1-phosphate N-acetyltransferase: SRAA_0108.
5. UDP-N-acetyl-alpha-D-glucosamine => UDP-N-acetyl-3-(1-carboxyvinyl)-D-glucosamine. Phosphoenolpyruvate + UDP-N-acetyl-alpha-D-glucosamine <=> UDP-N-acetyl-3-(1-carboxyvinyl)-D-glucosamine + Orthophosphate (R00660, EC 2.5.1.7). Catalysed by UDP-N-acetylglucosamine 1-carboxyvinyltransferase: murA (SRAA_0289).
6. UDP-N-acetyl-3-(1-carboxyvinyl)-D-glucosamine => UDP-N-acetylmuramate. UDP-N-acetylmuramate + NAD+ <=> UDP-N-acetyl-3-(1-carboxyvinyl)-D-glucosamine + NADH + H+ (R03191, EC 1.3.1.98). Catalysed by UDP-N-acetylmuramate dehydrogenase: SRAA_1494. Alternatively: UDP-N-acetylmuramate + NADP+ <=> UDP-N-acetyl-3-(1-carboxyvinyl)-D-glucosamine + NADPH + H+ (R03192, EC 1.3.1.98). Catalysed by UDP-N-acetylmuramate dehydrogenase: SRAA_1494.

UDP-MurNAc biosynthesis, anhMurNAc => UDP-MurNAc (module M00996, complete in this genome)
1. 1,6-Anhydro-N-acetyl-beta-muramate => N-Acetylmuramic acid 6-phosphate. ATP + 1,6-Anhydro-N-acetyl-beta-muramate + H2O <=> ADP + N-Acetylmuramic acid 6-phosphate (R12755, EC 2.7.1.170). Catalysed by anhydro-N-acetylmuramic acid kinase: anmK (SRAA_1964).
2. N-Acetylmuramic acid 6-phosphate => N-Acetylmuramate. N-Acetylmuramic acid 6-phosphate + H2O <=> N-Acetylmuramate + Orthophosphate (R11785, EC 3.1.3.105). Catalysed by N-acetyl-D-muramate 6-phosphate phosphatase: SRAA_1434.
3. N-Acetylmuramate => N-Acetylmuramic acid alpha-1-phosphate. N-Acetylmuramate + ATP <=> N-Acetylmuramic acid alpha-1-phosphate + ADP (R11024, EC 2.7.1.221). Catalysed by N-acetylmuramate 1-kinase: SRAA_2340.
4. N-Acetylmuramic acid alpha-1-phosphate => UDP-N-acetylmuramate. N-Acetylmuramic acid alpha-1-phosphate + UTP <=> UDP-N-acetylmuramate + Diphosphate (R11025, EC 2.7.7.99). Catalysed by N-acetyl-alpha-D-muramate 1-phosphate uridylyltransferase: SRAA_2056.

UDP-Glc biosynthesis, Glc => UDP-Glc (module M00549, partly present)
1. alpha-D-Glucose => alpha-D-Glucose 6-phosphate. ATP + alpha-D-Glucose <=> ADP + alpha-D-Glucose 6-phosphate (R01786, EC 2.7.1.2). Catalysed by glucokinase: SRAA_0943.
2. alpha-D-Glucose 6-phosphate <=> D-Glucose 1-phosphate. Reaction R00959. No gene is listed for this step.
3. D-Glucose 1-phosphate <=> UDP-glucose. UTP + D-Glucose 1-phosphate <=> Diphosphate + UDP-glucose (R00289, EC 2.7.7.9). Catalysed by UTP---glucose-1-phosphate uridylyltransferase: SRAA_0375.

GDP-Man biosynthesis, Man => GDP-Man (module M01015, partly present)
1. D-Mannose => D-Mannose 6-phosphate. Reaction R01326. No gene is listed for this step.
2. D-Mannose 6-phosphate <=> D-Mannose 1-phosphate (R01818, EC 5.4.2.8). Catalysed by phosphomannomutase: SRAA_0567.
3. D-Mannose 1-phosphate <=> GDP-mannose. GTP + D-Mannose 1-phosphate <=> Diphosphate + GDP-mannose (R00885, EC 2.7.7.13). Catalysed by mannose-1-phosphate guanylyltransferase: SRAA_0375.

Further reactions
- UDP-glucuronate => UDP-D-xylose. UDP-glucuronate <=> UDP-D-xylose + CO2 (R01384, EC 4.1.1.35). Catalysed by UDP-glucuronate decarboxylase: SRAA_0820.
- N-Acetyl-D-glucosamine => N-Acetyl-alpha-D-glucosamine 1-phosphate. N-Acetyl-D-glucosamine + ATP <=> N-Acetyl-alpha-D-glucosamine 1-phosphate + ADP (R08968, EC 2.7.1.162, 2.7.1.-). Catalysed by N-acetylmuramate 1-kinase: SRAA_2340.
- Chitobiose => N-Acetyl-D-glucosamine. Chitobiose + H2O <=> 2 N-Acetyl-D-glucosamine (R00022, EC 3.2.1.52). Catalysed by beta-N-acetylhexosaminidase: SRAA_1705.
- alpha-D-Glucose 6-phosphate <=> beta-D-Fructose 6-phosphate (R02740, EC 5.3.1.9). Catalysed by glucose-6-phosphate isomerase: SRAA_0929.
- alpha-D-Glucose 6-phosphate <=> D-Fructose 6-phosphate (R13199, EC 5.3.1.9). Catalysed by glucose-6-phosphate isomerase: SRAA_0929.
- D-Glucose 1-phosphate <=> CDP-glucose. CTP + D-Glucose 1-phosphate <=> Diphosphate + CDP-glucose (R00956, EC 2.7.7.33). Catalysed by glucose-1-phosphate cytidylyltransferase: SRAA_0828.
- D-Mannose => D-Mannose 6-phosphate. Protein N(pi)-phospho-L-histidine + D-Mannose <=> Protein histidine + D-Mannose 6-phosphate (R02630, EC 2.7.1.191). Catalysed by mannose PTS system EIIA component: SRAA_2100.

Other genes on the map
- SRAA_0134: predicted nucleoside-diphosphate sugar epimerase [K15894; EC 4.2.1.115]
- SRAA_0827: nucleoside-diphosphate-sugar epimerase [K01709; EC 4.2.1.45]
- SRAA_0825: predicted pyridoxal phosphate-dependent enzyme apparently involved in regulation of cell wall biogenesis [K12452; EC 1.17.1.1]
- SRAA_1527: 2-polyprenylphenol hydroxylase and related flavodoxin oxidoreductase [K00523; EC 1.17.1.1]

Modules complete in this genome
- UDP-GlcNAc biosynthesis, prokaryotes, Fru-6P => UDP-GlcNAc (M00909)
- UDP-MurNAc biosynthesis, Fru-6P => UDP-MurNAc (M00995)
- UDP-MurNAc biosynthesis, anhMurNAc => UDP-MurNAc (M00996)
